Glycerolipid metabolism in Oceanites oceanicus

Class: Lipid metabolism. Proteins placed by automatic annotation (unreviewed entries).

Member: diacylglycerol kinase (ATP) (EC 2.7.1.107). Genes: Dgkd_0 (OCEOCE_R04775, A0A7K8U4B9), Dgkd_1 (OCEOCE_R04998, A0A7K8U826)
  a 1,2-diacyl-sn-glycerol + ATP = a 1,2-diacyl-sn-glycero-3-phosphate + ADP + H(+) [RHEA:10272]
  1,2-di-(9Z-octadecenoyl)-sn-glycerol + ATP = 1,2-di-(9Z-octadecenoyl)-sn-glycero-3-phosphate + ADP + H(+) [RHEA:40327]
Member: diacylglycerol kinase (ATP) (EC 2.7.1.107). Genes: Dgki (OCEOCE_R14808, A0A7K8UBA3)
  a 1,2-diacyl-sn-glycerol + ATP = a 1,2-diacyl-sn-glycero-3-phosphate + ADP + H(+) [RHEA:10272]
  1,2-di-(9Z-octadecenoyl)-sn-glycerol + ATP = 1,2-di-(9Z-octadecenoyl)-sn-glycero-3-phosphate + ADP + H(+) [RHEA:40327]
  1-octadecanoyl-2-(5Z,8Z,11Z,14Z-eicosatetraenoyl)-sn-glycerol + ATP = 1-octadecanoyl-2-(5Z,8Z,11Z,14Z-eicosatetraenoyl)-sn-glycero-3-phosphate + ADP + H(+) [RHEA:40323]
Member: diacylglycerol kinase (ATP) (EC 2.7.1.107); alkylglycerol kinase (EC 2.7.1.93). Genes: Dgkq (OCEOCE_R02860, A0A7K8UIX8)
  a 1,2-diacyl-sn-glycerol + ATP = a 1,2-diacyl-sn-glycero-3-phosphate + ADP + H(+) [RHEA:10272]
  1,2-di-(9Z-octadecenoyl)-sn-glycerol + ATP = 1,2-di-(9Z-octadecenoyl)-sn-glycero-3-phosphate + ADP + H(+) [RHEA:40327]
  1-octadecanoyl-2-(5Z,8Z,11Z,14Z-eicosatetraenoyl)-sn-glycerol + ATP = 1-octadecanoyl-2-(5Z,8Z,11Z,14Z-eicosatetraenoyl)-sn-glycero-3-phosphate + ADP + H(+) [RHEA:40323]
  1-O-hexadecyl-2-acetyl-sn-glycerol + ATP = 1-O-hexadecyl-2-acetyl-sn-glycero-3-phosphate + ADP + H(+) [RHEA:41676]
  1-O-alkyl-2-acyl-sn-glycerol + ATP = 1-O-alkyl-2-acyl-sn-glycero-3-phosphate + ADP + H(+) [RHEA:44072]
  1-O-hexadecyl-sn-glycerol + ATP = 1-O-hexadecyl-sn-glycero-3-phosphate + ADP + H(+) [RHEA:41672]
  a 1-O-alkyl-sn-glycerol + ATP = a 1-O-alkyl-sn-glycero-3-phosphate + ADP + H(+) [RHEA:16937]
Member: diacylglycerol kinase (ATP) (EC 2.7.1.107); alkylglycerol kinase (EC 2.7.1.93). Genes: Dgkz (OCEOCE_R12569, A0A7K8U573)
  a 1,2-diacyl-sn-glycerol + ATP = a 1,2-diacyl-sn-glycero-3-phosphate + ADP + H(+) [RHEA:10272]
  1,2-di-(9Z-octadecenoyl)-sn-glycerol + ATP = 1,2-di-(9Z-octadecenoyl)-sn-glycero-3-phosphate + ADP + H(+) [RHEA:40327]
  1-octadecanoyl-2-(5Z,8Z,11Z,14Z-eicosatetraenoyl)-sn-glycerol + ATP = 1-octadecanoyl-2-(5Z,8Z,11Z,14Z-eicosatetraenoyl)-sn-glycero-3-phosphate + ADP + H(+) [RHEA:40323]
  1,2-didecanoyl-sn-glycerol + ATP = 1,2-didecanoyl-sn-glycero-3-phosphate + ADP + H(+) [RHEA:43428]
  1-O-hexadecyl-sn-glycerol + ATP = 1-O-hexadecyl-sn-glycero-3-phosphate + ADP + H(+) [RHEA:41672]
  1-O-alkyl-2-acyl-sn-glycerol + ATP = 1-O-alkyl-2-acyl-sn-glycero-3-phosphate + ADP + H(+) [RHEA:44072]
  1-O-hexadecyl-2-acetyl-sn-glycerol + ATP = 1-O-hexadecyl-2-acetyl-sn-glycero-3-phosphate + ADP + H(+) [RHEA:41676]
  a 1-O-alkyl-sn-glycerol + ATP = a 1-O-alkyl-sn-glycero-3-phosphate + ADP + H(+) [RHEA:16937]
  1-O-hexadecyl-2-(5Z,8Z,11Z,14Z-eicosatetraenoyl)-sn-glycerol + ATP = 1-O-hexadecyl-2-(5Z,8Z,11Z,14Z-eicosatetraenoyl)-sn-glycero-3-phosphate + ADP + H(+) [RHEA:40403]
  1-hexadecanoyl-2-(9Z-octadecenoyl)-sn-glycerol + ATP = 1-hexadecanoyl-2-(9Z-octadecenoyl)-sn-glycero-3-phosphate + ADP + H(+) [RHEA:43416]
  1-O-hexadecyl-2-(9Z-octadecenoyl)-sn-glycerol + ATP = 1-O-hexadecyl-2-(9Z-octadecenoyl)-sn-glycero-3-phosphate + ADP + H(+) [RHEA:40407]
  1-eicosanoyl-2-(5Z,8Z,11Z,14Z)-eicosatetraenoyl-sn-glycerol + ATP = 1-eicosanoyl-2-(5Z,8Z,11Z,14Z)-eicosatetraenoyl-sn-glycero-3-phosphate + ADP + H(+) [RHEA:40331]
  1-hexadecanoyl-2-(5Z,8Z,11Z,14Z-eicosatetraenoyl)-sn-glycerol + ATP = 1-hexadecanoyl-2-(5Z,8Z,11Z,14Z-eicosatetraenoyl)-sn-glycero-3-phosphate + ADP + H(+) [RHEA:40335]
  1,2-di-(5Z,8Z,11Z,14Z)-eicosatetraenoyl-sn-glycerol + ATP = 1,2-di-(5Z,8Z,11Z,14Z)-eicosatetraenoyl-sn-glycero-3-phosphate + ADP + H(+) [RHEA:40351]
  1-octadecanoyl-2-(9Z-octadecenoyl)-sn-glycerol + ATP = 1-octadecanoyl-2-(9Z-octadecenoyl)-sn-glycero-3-phosphate + ADP + H(+) [RHEA:43424]
  1-octadecanoyl-2-(4Z,7Z,10Z,13Z,16Z,19Z-docosahexaenoyl)-sn-glycerol + ATP = 1-octadecanoyl-2-(4Z,7Z,10Z,13Z,16Z,19Z-docosahexaenoyl)-sn-glycero-3-phosphate + ADP + H(+) [RHEA:40359]
  1,2-ditetradecanoyl-sn-glycerol + ATP = 1,2-ditetradecanoyl-sn-glycero-3-phosphate + ADP + H(+) [RHEA:43444]
  1-(9Z-octadecenoyl)-2-hexadecanoyl-sn-glycerol + ATP = 1-(9Z)-octadecenoyl-2-hexadecanoyl-sn-glycero-3-phosphate + ADP + H(+) [RHEA:43420]
Member: diacylglycerol kinase (ATP) (EC 2.7.1.107). Genes: Dgke (OCEOCE_R05051, A0A7K8TXD4)
  a 1,2-diacyl-sn-glycerol + ATP = a 1,2-diacyl-sn-glycero-3-phosphate + ADP + H(+) [RHEA:10272]
  1,2-di-(9Z-octadecenoyl)-sn-glycerol + ATP = 1,2-di-(9Z-octadecenoyl)-sn-glycero-3-phosphate + ADP + H(+) [RHEA:40327]
  1-octadecanoyl-2-(9Z,12Z)-octadecadienoyl-sn-glycerol + ATP = 1-octadecanoyl-2-(9Z,12Z-octadecadienoyl)-sn-glycero-3-phosphate + ADP + H(+) [RHEA:40339]
  1,2-di-(5Z,8Z,11Z,14Z)-eicosatetraenoyl-sn-glycerol + ATP = 1,2-di-(5Z,8Z,11Z,14Z)-eicosatetraenoyl-sn-glycero-3-phosphate + ADP + H(+) [RHEA:40351]
  1-hexadecanoyl-2-(5Z,8Z,11Z,14Z-eicosatetraenoyl)-sn-glycerol + ATP = 1-hexadecanoyl-2-(5Z,8Z,11Z,14Z-eicosatetraenoyl)-sn-glycero-3-phosphate + ADP + H(+) [RHEA:40335]
  1-eicosanoyl-2-(5Z,8Z,11Z,14Z)-eicosatetraenoyl-sn-glycerol + ATP = 1-eicosanoyl-2-(5Z,8Z,11Z,14Z)-eicosatetraenoyl-sn-glycero-3-phosphate + ADP + H(+) [RHEA:40331]
  1,2-di-(9Z,12Z-octadecadienoyl)-sn-glycerol + ATP = 1,2-di-(9Z,12Z-octadecadienoyl)-sn-glycero-3-phosphate + ADP + H(+) [RHEA:40355]
Member: diacylglycerol kinase (ATP) (EC 2.7.1.107). Genes: Dgkh (OCEOCE_R05457, A0A7K8TSN6)
  1,2-di-(9Z-octadecenoyl)-sn-glycerol + ATP = 1,2-di-(9Z-octadecenoyl)-sn-glycero-3-phosphate + ADP + H(+) [RHEA:40327]
  a 1,2-diacyl-sn-glycerol + ATP = a 1,2-diacyl-sn-glycero-3-phosphate + ADP + H(+) [RHEA:10272]
Member: diacylglycerol kinase (ATP) (EC 2.7.1.107). Genes: Dgkb (OCEOCE_R07023, A0A7K8UI94)
  1,2-di-(9Z-octadecenoyl)-sn-glycerol + ATP = 1,2-di-(9Z-octadecenoyl)-sn-glycero-3-phosphate + ADP + H(+) [RHEA:40327]
  a 1,2-diacyl-sn-glycerol + ATP = a 1,2-diacyl-sn-glycero-3-phosphate + ADP + H(+) [RHEA:10272]
  1-octadecanoyl-2-(5Z,8Z,11Z,14Z-eicosatetraenoyl)-sn-glycerol + ATP = 1-octadecanoyl-2-(5Z,8Z,11Z,14Z-eicosatetraenoyl)-sn-glycero-3-phosphate + ADP + H(+) [RHEA:40323]
  1,2-didecanoyl-sn-glycerol + ATP = 1,2-didecanoyl-sn-glycero-3-phosphate + ADP + H(+) [RHEA:43428]
